MapMan bin: Protein modification > glycosylation > C-linked glycosylation
Species: Punica granatum
Database: MapMan bin assignment (PLAZA 5.0)
Identifier: 18.1.3
Parent bin: Protein modification > glycosylation
Child terms with annotated genes: Protein modification > glycosylation > C-linked glycosylation > C-glucosyltransferase (CGT) (4)

Protein modification > glycosylation > C-linked glycosylation > C-glucosyltransferase (CGT) (4):
- PGR083G1384
- PGR083G2848
- PGR083G1316
- PGR083G0325
